Glutathione biosynthesis in Rhizobium johnstonii 3841

Class: Sulfur metabolism. Proteins placed by automatic annotation (unreviewed entries).

Sub-pathway: glutathione from L-cysteine and L-glutamate
Step 2 of 2: glutathione synthase (EC 6.3.2.3). Genes: gshB (RL0338, Q1MMH4)
  gamma-L-glutamyl-L-cysteine + glycine + ATP = glutathione + ADP + phosphate + H(+) [RHEA:13557]
